Chorismate biosynthesis in Capnocytophaga canis

Class: Metabolic intermediate biosynthesis. Proteins placed by automatic annotation (unreviewed entries).

Sub-pathway: chorismate from D-erythrose 4-phosphate and phosphoenolpyruvate
Step 3 of 7: 3-dehydroquinate dehydratase (EC 4.2.1.10). Genes: aroQ (CCAND38_740012, A0A0B7IGB2)
  3-dehydroquinate = 3-dehydroshikimate + H2O [RHEA:21096]
Step 5 of 7: shikimate kinase (EC 2.7.1.71). Genes: aroK (CCAND38_370045, A0A0B7HV29)
  shikimate + ATP = 3-phosphoshikimate + ADP + H(+) [RHEA:13121]
Step 6 of 7: 3-phosphoshikimate 1-carboxyvinyltransferase (EC 2.5.1.19). Genes: aroA (CCAND38_770002, A0A0B7IBM1)
  3-phosphoshikimate + phosphoenolpyruvate = 5-O-(1-carboxyvinyl)-3-phosphoshikimate + phosphate [RHEA:21256]
Step 7 of 7: chorismate synthase (EC 4.2.3.5). Genes: aroC (CCAND38_200017, A0A0B7HZN3)
  5-O-(1-carboxyvinyl)-3-phosphoshikimate = chorismate + phosphate [RHEA:21020]
